L-histidine degradation into L-glutamate in Streptococcus canis

Class: Amino-acid degradation. Proteins placed by automatic annotation (unreviewed entries).

Sub-pathway: N-formimidoyl-L-glutamate from L-histidine
Step 1 of 3: histidine ammonia-lyase (EC 4.3.1.3). Genes: hutH (FMV2238Y02_05720, A0A3P5Y2J0)
  L-histidine = trans-urocanate + NH4(+) [RHEA:21232]
Step 2 of 3: urocanate hydratase (EC 4.2.1.49). Genes: hutU (FMV2238Y02_02000, A0A3P5Y4E5)
  4-imidazolone-5-propanoate = trans-urocanate + H2O [RHEA:13101]
Step 3 of 3: imidazolonepropionase (EC 3.5.2.7). Genes: hutI (FMV2238Y02_02010, A0A3P5XM56)
  4-imidazolone-5-propanoate + H2O = N-formimidoyl-L-glutamate [RHEA:23660]

Sub-pathway: L-glutamate from N-formimidoyl-L-glutamate (hydrolase route)
Step 1 of 1: formimidoylglutamase (EC 3.5.3.8). Genes: hutG (FMV2238Y02_05710, A0A3P5XNX7)
  N-formimidoyl-L-glutamate + H2O = formamide + L-glutamate [RHEA:22492]

Not placed at a step:
Other members. Genes: FMV2238Y02_05770 (A0A3P5Y0X0)
